Arginine biosynthesis in Neochlamydia S13

Genome GCF_000648235.2 (Chlamydiota); 1 of 12 orthologous groups present.

- ArgE, Acetylornithine deacetylase (COG0624; EC 3.5.1.16): TY21_RS00785 (WP_042243151.1, 461 aa)
  N(2)-acetyl-L-ornithine + H2O = L-ornithine + acetate
Not found in this genome: ArgA (COG1246), ArgJ (COG1364), ArgB (COG0548), ArgC (COG0002), ArgD (COG0160), ArgD (COG4992), CarA (COG0505), CarB (COG0458), ArgF (COG0078), ArgG (COG0137), ArgH (COG0165)
